# Carotenoid biosynthesis - Acidovorax sacchari
KEGG pathway asah00906
Organism: Acidovorax sacchari (Prokaryotes > Bacteria > Betaproteobacteria > Acidovorax)
Derived from the reference map by orthology, which does not show that the pathway is active here.
Only part of this genome's gene assignments is listed here.
Class: Metabolism > Metabolism of terpenoids and polyketides

Reactions
Geranylgeranyl diphosphate => Prephytoene diphosphate. 2 Geranylgeranyl diphosphate <=> Diphosphate + Prephytoene diphosphate (R02065, EC 2.5.1.32). Catalysed by 15-cis-phytoene synthase: hpnD (AVXHC19_15660).
Prephytoene diphosphate => 15-cis-Phytoene. Prephytoene diphosphate <=> Diphosphate + 15-cis-Phytoene (R04218, EC 2.5.1.32). Catalysed by 15-cis-phytoene synthase: hpnD.
Prephytoene diphosphate => 15-cis-Phytoene. Prephytoene diphosphate <=> all-trans-Phytoene + Diphosphate (R07270, EC 2.5.1.32). Catalysed by 15-cis-phytoene synthase: hpnD.
